EMBL GEMs Deinococcus deserti VCD115: Methylglyoxal Metabolism
Organism: Deinococcus deserti VCD115
4 reactions and 6 genes.
The model file names no subsystems; reactions are grouped by the subsystem or pathway that their identifiers have in BiGG, VMH, KEGG or MetaCyc, so a group may be only a fragment of its pathway.

1. Hydroxyacylglutathione hydrolase, EC 3.1.2.6
   H2O + (R)-S-Lactoylglutathione -> Reduced glutathione + H+ + D-Lactate  (cytosol)
   Genes: WP_012693253.1 or WP_012694266.1 or WP_012694317.1

2. Lacaldehyde reductase (R-propane-1,2-diol forming), EC 1.1.1.77
   H+ + D-Lactaldehyde + NADH <-> (R)-Propane-1,2-diol + NAD+  (cytosol)

3. Methylglyoxal synthase, EC 4.2.3.3
   Dihydroxyacetone phosphate -> Methylglyoxal + Phosphate  (cytosol)
   Genes: WP_012693177.1 or WP_012694133.1 (can also be spontaneous)

4. Aldose reductase (methylglyoxal), EC 1.1.1.-
   H+ + Methylglyoxal + NADPH -> Acetol + NADP+  (cytosol)
   Genes: WP_012694251.1

Genes: WP_012694251.1, WP_012693253.1, WP_012694266.1, WP_012694317.1, WP_012693177.1, WP_012694133.1